Glycolysis / Gluconeogenesis - Microchaete diplosiphon
KEGG pathway mdp00010
Organism: Microchaete diplosiphon (Prokaryotes > Bacteria > Cyanobacteriota > Microchaete)
Derived from the reference map by orthology, which does not show that the pathway is active here.
Only part of this genome's gene assignments is listed here.
Class: Metabolism > Carbohydrate metabolism

[Glycolysis (Embden-Meyerhof pathway), glucose => pyruvate (module M00001, complete in this genome)]
(1) alpha-D-Glucose => alpha-D-Glucose 6-phosphate. ATP + alpha-D-Glucose <=> ADP + alpha-D-Glucose 6-phosphate (R01786, EC 2.7.1.2). Catalysed by glucokinase: NIES3275_46510; glucokinase: NIES3275_60550. Alternatively: Polyphosphate + alpha-D-Glucose <=> Polyphosphate + alpha-D-Glucose 6-phosphate (R02189, EC 2.7.1.63). Catalysed by polyphosphate glucokinase: NIES3275_07410.
(2) alpha-D-Glucose 6-phosphate <=> D-Fructose 6-phosphate (R13199, EC 5.3.1.9). Catalysed by glucose-6-phosphate isomerase: NIES3275_43410.
(3) D-Fructose 6-phosphate => D-Fructose 1,6-bisphosphate. ATP + D-Fructose 6-phosphate <=> ADP + D-Fructose 1,6-bisphosphate (R00756, EC 2.7.1.11). Catalysed by ATP-dependent phosphofructokinase / diphosphate-dependent phosphofructokinase: NIES3275_01070, NIES3275_74660.
(4) D-Fructose 1,6-bisphosphate <=> Glycerone phosphate + D-Glyceraldehyde 3-phosphate (R01068, EC 4.1.2.13). Catalysed by fructose-bisphosphate aldolase, class II: NIES3275_19080; fructose-bisphosphate aldolase, class I: NIES3275_02870.
(5) Glycerone phosphate <=> D-Glyceraldehyde 3-phosphate. D-Glyceraldehyde 3-phosphate <=> Glycerone phosphate (R01015, EC 5.3.1.1). Catalysed by triosephosphate isomerase (TIM): NIES3275_54720.
(6) D-Glyceraldehyde 3-phosphate <=> 3-Phospho-D-glyceroyl phosphate. D-Glyceraldehyde 3-phosphate + Orthophosphate + NAD+ <=> 3-Phospho-D-glyceroyl phosphate + NADH + H+ (R01061, EC 1.2.1.12, 1.2.1.59). Catalysed by glyceraldehyde 3-phosphate dehydrogenase (phosphorylating): NIES3275_45170; glyceraldehyde-3-phosphate dehydrogenase (NAD(P)+) (phosphorylating): NIES3275_27100. Alternatively: D-Glyceraldehyde 3-phosphate + Orthophosphate + NADP+ <=> 3-Phospho-D-glyceroyl phosphate + NADPH + H+ (R01063, EC 1.2.1.59). Catalysed by glyceraldehyde-3-phosphate dehydrogenase (NAD(P)+) (phosphorylating): NIES3275_27100.
(7) 3-Phospho-D-glyceroyl phosphate <=> 3-Phospho-D-glycerate. ATP + 3-Phospho-D-glycerate <=> ADP + 3-Phospho-D-glyceroyl phosphate (R01512, EC 2.7.2.3). Catalysed by phosphoglycerate kinase: NIES3275_35470.
(8) 3-Phospho-D-glycerate <=> 2-Phospho-D-glycerate. 2-Phospho-D-glycerate <=> 3-Phospho-D-glycerate (R01518, EC 5.4.2.12). Catalysed by 2,3-bisphosphoglycerate-independent phosphoglycerate mutase: NIES3275_03980.
(9) 2-Phospho-D-glycerate <=> Phosphoenolpyruvate. 2-Phospho-D-glycerate <=> Phosphoenolpyruvate + H2O (R00658, EC 4.2.1.11). Catalysed by enolase 1/2/3: NIES3275_50670.
(10) Phosphoenolpyruvate => Pyruvate. ATP + Pyruvate <=> ADP + Phosphoenolpyruvate (R00200, EC 2.7.1.40). Catalysed by pyruvate kinase: pykF4 (NIES3275_00560), NIES3275_45160, NIES3275_59170.

[Pyruvate oxidation, pyruvate => acetyl-CoA (module M00307, complete in this genome)]
(1) Pyruvate + Thiamin diphosphate => 2-(alpha-Hydroxyethyl)thiamine diphosphate. Pyruvate + Thiamin diphosphate <=> 2-(alpha-Hydroxyethyl)thiamine diphosphate + CO2 (R00014, EC 1.2.4.1). Catalysed by pyruvate dehydrogenase E1 component subunit alpha: NIES3275_19140; pyruvate dehydrogenase E1 component subunit beta: NIES3275_38830.
(2) 2-(alpha-Hydroxyethyl)thiamine diphosphate + Enzyme N6-(lipoyl)lysine <=> [Dihydrolipoyllysine-residue acetyltransferase] S-acetyldihydrolipoyllysine + Thiamin diphosphate (R03270, EC 1.2.4.1). Catalysed by pyruvate dehydrogenase E1 component subunit alpha: NIES3275_19140; pyruvate dehydrogenase E1 component subunit beta: NIES3275_38830.
(3) [Dihydrolipoyllysine-residue acetyltransferase] S-acetyldihydrolipoyllysine <=> Acetyl-CoA + Enzyme N6-(dihydrolipoyl)lysine. Acetyl-CoA + Enzyme N6-(dihydrolipoyl)lysine <=> CoA + [Dihydrolipoyllysine-residue acetyltransferase] S-acetyldihydrolipoyllysine (R02569, EC 2.3.1.12). Catalysed by pyruvate dehydrogenase E2 component (dihydrolipoyllysine-residue acetyltransferase): NIES3275_67070.
- Alternative to steps 1-3: Pyruvate => Acetyl-CoA. Pyruvate + CoA + NAD+ <=> Acetyl-CoA + CO2 + NADH + H+ (R00209, EC 1.2.1.104). Catalysed by pyruvate dehydrogenase E1 component subunit alpha: NIES3275_19140; pyruvate dehydrogenase E1 component subunit beta: NIES3275_38830; dihydrolipoyl dehydrogenase: NIES3275_41250; pyruvate dehydrogenase E2 component (dihydrolipoyllysine-residue acetyltransferase): NIES3275_67070. Alternatively: 2 Reduced ferredoxin + Acetyl-CoA + CO2 + 2 H+ <=> 2 Oxidized ferredoxin + Pyruvate + CoA (R01196, EC 1.2.7.1). Catalysed by pyruvate-ferredoxin/flavodoxin oxidoreductase: NIES3275_21160, NIES3275_51470. Alternatively: Pyruvate + CoA + Oxidized flavodoxin <=> Acetyl-CoA + CO2 + Reduced flavodoxin (R10866, EC 1.2.8.1). Catalysed by pyruvate-ferredoxin/flavodoxin oxidoreductase: NIES3275_21160, NIES3275_51470.
(4) Enzyme N6-(dihydrolipoyl)lysine <=> Enzyme N6-(lipoyl)lysine. Enzyme N6-(dihydrolipoyl)lysine + NAD+ <=> Enzyme N6-(lipoyl)lysine + NADH + H+ (R07618, EC 1.8.1.4). Catalysed by dihydrolipoyl dehydrogenase: NIES3275_41250.

[Further reactions]
- D-Fructose 1,6-bisphosphate => D-Fructose 6-phosphate. D-Fructose 1,6-bisphosphate + H2O <=> D-Fructose 6-phosphate + Orthophosphate (R00762, EC 3.1.3.11). Catalysed by fructose-1,6-bisphosphatase I: NIES3275_43220; fructose-1,6-bisphosphatase II / sedoheptulose-1,7-bisphosphatase: NIES3275_43310.
- beta-D-Glucose => beta-D-Glucose 6-phosphate. ATP + beta-D-Glucose <=> ADP + beta-D-Glucose 6-phosphate (R01600, EC 2.7.1.2). Catalysed by glucokinase: NIES3275_46510; glucokinase: NIES3275_60550.
- beta-D-Glucose => beta-D-Glucose 6-phosphate. Polyphosphate + beta-D-Glucose <=> Polyphosphate + beta-D-Glucose 6-phosphate (R02187, EC 2.7.1.63). Catalysed by polyphosphate glucokinase: NIES3275_07410.
- alpha-D-Glucose 6-phosphate <=> beta-D-Glucose 6-phosphate (R02739, EC 5.3.1.9). Catalysed by glucose-6-phosphate isomerase: NIES3275_43410.
- alpha-D-Glucose 6-phosphate <=> beta-D-Fructose 6-phosphate (R02740, EC 5.3.1.9). Catalysed by glucose-6-phosphate isomerase: NIES3275_43410.
- D-Fructose 6-phosphate <=> D-Fructose 1,6-bisphosphate. Diphosphate + D-Fructose 6-phosphate <=> Orthophosphate + D-Fructose 1,6-bisphosphate (R00764, EC 2.7.1.90). Catalysed by ATP-dependent phosphofructokinase / diphosphate-dependent phosphofructokinase: NIES3275_01070, NIES3275_74660.
- Pyruvate <=> Phosphoenolpyruvate. ATP + Pyruvate + H2O <=> AMP + Phosphoenolpyruvate + Orthophosphate (R00199, EC 2.7.9.2). Catalysed by pyruvate, water dikinase: NIES3275_00580, NIES3275_49060, NIES3275_62840, NIES3275_64360.
- Acetate => Acetyl-CoA. ATP + Acetate + CoA <=> AMP + Diphosphate + Acetyl-CoA (R00235, EC 6.2.1.1). Catalysed by acetyl-CoA synthetase: NIES3275_64550.
- Acetaldehyde <=> Acetate. Acetaldehyde + NAD+ + H2O <=> Acetate + NADH + H+ (R00710, EC 1.2.1.3). Catalysed by aldehyde dehydrogenase (NAD+): NIES3275_29570.
- Ethanol <=> Acetaldehyde. Ethanol + NAD+ <=> Acetaldehyde + NADH + H+ (R00754, EC 1.1.1.1). Catalysed by S-(hydroxymethyl)glutathione dehydrogenase / alcohol dehydrogenase: NIES3275_45230; alcohol dehydrogenase, propanol-preferring: NIES3275_14380.
- D-Glucose 1-phosphate <=> alpha-D-Glucose 6-phosphate (R00959, EC 5.4.2.2). Catalysed by phosphoglucomutase: NIES3275_21800.

[Modules complete in this genome]
- Glycolysis, core module involving three-carbon compounds (M00002)
- Glycolysis (Embden-Meyerhof pathway), glucose => pyruvate (M00001)
- Pyruvate oxidation, pyruvate => acetyl-CoA (M00307)
